# Cell wall organisation > cutin and suberin > cuticular lipid formation > omega-hydroxy fatty acyl dehydrogenase

Organism: Magnolia biondii
Source: MapMan bin assignment (PLAZA 5.0)

Genes assigned to this bin (1):
- MBI04_g34750_MAGBIO

Identifier: 21.9.1.4
Parent bin: Cell wall organisation > cutin and suberin > cuticular lipid formation
